XMP biosynthesis via de novo pathway in Flavobacterium chungangense

Class: Purine metabolism. Proteins placed by automatic annotation (unreviewed entries).

Sub-pathway: XMP from IMP
Step 1 of 1: IMP dehydrogenase (EC 1.1.1.205). Genes: guaB (FLACHUCJ7_02537, A0A6V6Z1V1)
  IMP + NAD(+) + H2O = XMP + NADH + H(+) [RHEA:11708]
